photorespiration

Organism: Rosa multiflora
Source: RmultifloraCyc enzyme list, placed on PMN pathways by enzyme name (computationally predicted pathway/genome database)

Steps:
1. D-ribulose-1,5-bisphosphate + dioxygen => 2-phosphoglycolate + 3-phospho-D-glycerate + 2 H+ (EC 1.13.11; RXN-961)
   no enzyme is linked to this step in the database
2. H2O + 2-phosphoglycolate => glycolate + phosphate (EC 3.1.3.18; GPH-RXN)
   enzyme: phosphoglycolate phosphatase, encoded by RMU_SC0006572.1_G000005, RMU_SSC0000385.1_G000008
3. glycolate + dioxygen => glyoxylate + hydrogen peroxide (EC 1.1.3.15; RXN-969)
   no enzyme is linked to this step in the database
4. glycine + hydroxypyruvate <=> glyoxylate + L-serine (EC 2.6.1.45; SERINE-GLYOXYLATE-AMINOTRANSFERASE-RXN)
   enzyme: serine-glyoxylate aminotransferase, encoded by RMU_SC0004083.1_G000010, RMU_CO8407365.1_G000001
5. H+ + hydroxypyruvate + NADH <=> D-glycerate + NAD+ (EC 1.1.1.29; GLYCERATE-DEHYDROGENASE-RXN)
   no enzyme is linked to this step in the database
6. D-glycerate + ATP => H+ + 3-phospho-D-glycerate + ADP (EC 2.7.1.31; GLY3KIN-RXN)
   enzyme: D-glycerate 3-kinase, encoded by RMU_SC0000894.1_G000002
7. glycine + a tetrahydrofolate + NAD+ => a 5,10-methylenetetrahydrofolate + ammonium + CO2 + NADH (EC 1.4.1.27; GCVMULTI-RXN)
   enzyme: gcv system, encoded by RMU_SC0000116.1_G000004, RMU_SSC0000024.1_G000014
   follows step 4
8. L-glutamate + glyoxylate <=> 2-oxoglutarate + glycine (EC 2.6.1.4; GLYCINE-AMINOTRANSFERASE-RXN)
   enzyme: glycine transaminase, encoded by RMU_SC0004083.1_G000010, RMU_SC0012180.1_G000006, RMU_CO8407365.1_G000001
   follows step 3
9. glycine + a 5,10-methylenetetrahydrofolate + H2O <=> L-serine + a tetrahydrofolate (EC 2.1.2.1; GLYOHMETRANS-RXN)
   enzyme: 5,10-methylenetetrahydrofolate:glycine hydroxymethyltransferase, encoded by RMU_SC0014097.1_G000001, RMU_SC0000029.1_G000053, RMU_SC0015730.1_G000001, RMU_SC0016269.1_G000001, RMU_SC0005327.1_G000009, RMU_SC0000324.1_G000020, RMU_SC0006510.1_G000006, RMU_SC0022178.1_G000001, RMU_SC0001498.1_G000007, RMU_SC0001870.1_G000018, RMU_SC0008298.1_G000001, RMU_CO8379585.1_G000001, RMU_CO8421897.1_G000001, RMU_CO8424867.1_G000001
   follows step 7

Genes (22): RMU_SC0006572.1_G000005, RMU_SSC0000385.1_G000008, RMU_SC0004083.1_G000010, RMU_CO8407365.1_G000001, RMU_SC0000894.1_G000002, RMU_SC0000116.1_G000004, RMU_SSC0000024.1_G000014, RMU_SC0012180.1_G000006, RMU_SC0014097.1_G000001, RMU_SC0000029.1_G000053, RMU_SC0015730.1_G000001, RMU_SC0016269.1_G000001, RMU_SC0005327.1_G000009, RMU_SC0000324.1_G000020, RMU_SC0006510.1_G000006, RMU_SC0022178.1_G000001, RMU_SC0001498.1_G000007, RMU_SC0001870.1_G000018, RMU_SC0008298.1_G000001, RMU_CO8379585.1_G000001, RMU_CO8421897.1_G000001, RMU_CO8424867.1_G000001

Identifier: PWY-181
Synonyms: C2 photorespiratory carbon oxidation cycle; PCO cycle
Pathway class: Photosynthesis
Linked pathways: glycolate -> glycolate and glyoxylate degradation II; hydrogen peroxide -> superoxide radicals degradation; 3-phospho-D-glycerate -> Calvin-Benson-Bassham cycle; D-ribulose-1,5-bisphosphate -> Calvin-Benson-Bassham cycle
Evidence in the reference record: computational

Summary (from the reference record of this pathway):
General Information: Rubisco (ribulose bisphosphate carboxylase/oxygenase) is a bifunctional enzyme that catalyzes both the carboxylation and oxygenation of D-ribulose-1,5-bisphosphate (RuBP). The carboxylation process is generally known as CO2 fixation (Calvin-Benson-Bassham cycle) whereas the oxygenation process is known as photorespiration (this pathway). Oxygenation of RuBP leads to the production of one molecule of 3-phospho-D-glycerate and one of 2-phosphoglycolate. The two substrates (O2 and CO2) are competitive with regard to rubisco, so that an increase in CO2 concentration inhibits oxygenation and vice versa. Another important factor influencing the rate of oxygenation is temperature. Photorespiration is enhanced by high temperature. The reasons for this are twofold: (i) as temperatures increase the solubility of CO2 diminishes more rapidly than that of O2 and (ii) the specificity factor (Ω) of Rubisco (which represents a measure of the relative specificity of CO2 with O2) decreases with increasing temperatures between 7°C and 35°C. Under conditions of low CO2 and high O2 concentrations, RuBP is oxidized to 3-phosphoglycerate and 2-phosphoglycolate. The latter cannot be used in the Calvin-Benson-Bassham cycle and, instead, is salvaged in the photorespiration pathway. This salvage pathway involves three types of organelles: chloroplasts, peroxisomes and mitochondria. The main features of this pathway include: (i) the conversion of two-carbon molecule, 2-phosphoglycolate, into glycine; (ii) the decarboxylation of two glycines, which generates serine, CO2 and NH3; and (iii) the conversion of the three-carbon serine into 3-phosphoglycerate, which re-enters the CO2 fixation Calvin-Benson-Bassham cycle. The first step of the pathway involves the dephosphorylation of 2-phosphoglycolate, which not only recycles Pi within the chloroplast but also prevents accumulation of 2-phosphoglycolate, a potent inhibitor of triose-P isomerase (EC 5.3.1.1). In its dephosphorylated form glycolate is exported to the cytoplasm where it is oxidized in the peroxisomes to glyoxylate. The hydrogen peroxide generated during this step is detoxified by catalases (see superoxide radicals degradation; [PMID 15012254]) in the peroxisome. Glyoxylate is then converted into glycine by two different enzymes: serine:glyoxylate aminotransferase (EC 2.6.1.45) and glutamate:glyoxylate aminotransferase (EC 2.6.1.4). The actual desired outcome is the conversion of glyoxylate into hydroxypyruvate, which is the other products of serine:glyoxylate aminotransferase (glyoxylate + L-serine ↔ hydroxypyruvate + glycine). Glycine is in fact converted into serine in the mitochondrion by glycine decarboxylase where it is extremely abundant. Glycine decarboxylase has four different subunit (P, H, T and L), which catalyze the transfer of a methylene group from glycine to tetrahydropteroyl mono-L-glutamate with the concomitant release of NH3 and CO2, and production of NADH. [Note: NH3, which is an extremely valuable resource, is efficiently refixed by glutamine synthetase (EC 6.3.1.2) in the chloroplast. Moreover, the release of CO2 during the formation of serine decreases the overall efficiency of photosynthesis.] The methylene group is then transferred to another glycine molecule to form serine by a serine hydroxylmetyltransferase (EC 2.1.2.1). Back in the peroxisome, serine is used to convert glyoxylate into hydroxypyruvate via serine:glyoxylate aminotransferase (EC 2.6.1.45) as mentioned above. The last of the peroxisome steps consists in the reduction of hydroxypyruvate into D-glycerate by an NADH-dependent hydroxypyruvate reductase. Glycerate is then redirected to the chloroplast where it is phosphorylated to 3-phospho-D-glycerate and reenters the Calvin cycle. The outcome of photorespiration is loss of CO2 and energy in photosynthetic cells. The biological function of photorespiration is not clear. One possibility is that photorespiration is necessary under conditions of high light intensity and low CO2 concentration (i.e. when stomata is closed under water stress) to dissipate excess ATP and reducing power from the photosynthesis light reactions, thus to prevent damage to the photosynthetic apparatus.
